seleno-amino acid detoxification and volatilization III

Organism: Brassica rapa FPsc
Source: Brapa_FPscCyc table of 20180702 (computationally predicted pathway/genome database)

Identifier: PWY-6933
Synonyms: Se volatilization III; Se-amino acid detoxification and volatilization III; selenium volatilization III; seleno-compound volatilization III; dimethyldiselenide biosynthesis; DMeDSe biosynthesis; DMDSe biosynthesis
Pathway class: Seleno-Amino Acid Detoxification
Linked pathways: L-selenocysteine -> seleno-amino acid biosynthesis
Evidence in the reference record: computational

Summary (from the reference record of this pathway):
General Background Selenium is an essential micronutrient for animals and humans but has not yet been proven to be an essential micronutrient for land plants [PMID 11683552, 16307305]. There is evidence, however, of Chlamydomonas proteins that contains a selenocysteine residue suggesting that algal species might also require Se0 [PMID 17105189, 12110581]. The health requirement of Se0 for humans and animals can be met by crops and forage plants that contain selenocompounds. Helianthus annuus among the oilseed crops was shown to be a good source for this micronutrient [PMID 15012198]. In addition, there is evidence that certain seleno-compounds, including selenomethylselenocysteine, have anti-carcinogenic properties [PMID 21213327, 14748935]. Despite its importance as a micronutrient, higher concentrations of Se0 are toxic to humans, other animals, and plants largely because transporters and enzymes involved in sulfur and sulfo-compound metabolism can often erroneously substitute Se0 for sulfur and can misincorporate seleno-amino acids into proteins [PMID 21913064, 12753978, 16661781]. In general, plants take up both selenate and selenite from soil. A series of reduction steps converts selenate to selenide / hydrogen selenide and this is assimilated into the seleno-amino acids selenocysteine and selenomethionine [PMID 19309459]. In Se accumulator plants, these seleno-amino acids may be modified to create organic seleno-compounds for storage. Seasonal weeds like Silene gallica and Avena sterilis ludoviciana along with perennial weeds like Cirsium arvense employ this strategy and accumulate high amounts of Se0 [PMID 19800657]. Se accumulation can help to protect plants against attacks by prairie dogs, insects, and fungi (see refs in [PMID 21628258]). Other plants, like Arabidopsis thaliana col generate seleno-compounds as well, but rather than storing them, they transform them into less toxic volatile compounds such as dimethyl diselenide (DMDSe) that can then be released from the plants [PMID 10759525]. This process is also called phytovolatilization [PMID 19656903]. While these strategies directly benefit the plants that employ them, they can also be put to use for the phytoremediation of seleniferous soils that contain dangerously high amounts of Se0. Numerous insights into endogenous seleno-compound metabolism in plants have been gained through efforts to engineer plants that show improved selenium phytoremediation abilities [PMID 15005814, 19800657, 19893365, 17445958, 10759525]. About this pathway To reduce the risk of misincorporating selenocysteine into proteins, this compound can be methylated to form the non-coding seleno-amino acid selenomethylselenocysteine. Some Se hyperaccumulating plants may contain very high levels of this compound. In addition Se-non-accumulators and accumulators may also further metabolize selenomethylselenocysteine to produce the volatile dimethyl diselenide. For example, this compound, and not dimethyl selenide appears to be the only seleno-volatile compound produced by the hyperaccumulator Astragalus bisulcatus whereas both are made by Brassica juncea [PMID 14671009]. The exact steps involved in this pathway have not been elucidated. It is possible that a series of reactions involving first a selenium methylselenocysteine selenoxide intermediate and then a methaneseleniol intermediate are required, similar to the enzymatic steps observed for dimethyldisulfide biosynthesis [PMID 16307305]. It is also possible that some of the selenocysteine can be shunted toward dimethyl selenide production if enzymes such as the bacterial thiopurine methyltransferase are found to occur in plants [PMID 12003960, 16307305]. Selenocysteine may also be used to form L-γ-glutamyl-Se-methylselenocysteine as this compound has been seen to accumulate in Arabidopsis over-expressing a selenocysteine methyltransferase enzyme and natively, in the hyperaccumulator Astragalus bisulcatus [PMID 5370015, 16307305].

Reactions in order:
1. L-selenocysteine + S-adenosyl-L-methionine => Se-methyl-L-selenocysteine + S-adenosyl-L-homocysteine + H+ (EC 2.1.1.280; RXN-11061)
   enzyme: selenocysteine methyltransferase, encoded by Brara.D00015, Brara.F03307
2. Se-methyl-L-selenocysteine + H2O => methaneselenol + pyruvate + ammonium (EC 4.4.1.11; RXN-11063)
   no enzyme is linked to this step in the database

Genes (2): Brara.D00015, Brara.F03307
